Organism: Cenchrus purpureus
Source: MapMan bin assignment (PLAZA 5.0)

Subgroup 1 (4):
GWHGAORA049151, GWHGAORA045334, GWHGAORA031098, GWHGAORA006631

Subgroup 2 (8):
GWHGAORA029063, GWHGAORA035749, GWHGAORA045054, GWHGAORA013211, GWHGAORA031375, GWHGAORA045046, GWHGAORA007212, GWHGAORA057405

Subgroup 3 (3):
GWHGAORA016845, GWHGAORA053114, GWHGAORA016820

MapMan bin: Cellular respiration > oxidative phosphorylation > alternative NAD(P)H dehydrogenase activities > type-II NAD(P)H dehydrogenase activities
Identifier: 2.4.2.1
Parent bin: Cellular respiration > oxidative phosphorylation > alternative NAD(P)H dehydrogenase activities
Child terms with annotated genes: Cellular respiration > oxidative phosphorylation > alternative NAD(P)H dehydrogenase activities > type-II NAD(P)H dehydrogenase activities > NAD(P)H dehydrogenase (NDA) (4); Cellular respiration > oxidative phosphorylation > alternative NAD(P)H dehydrogenase activities > type-II NAD(P)H dehydrogenase activities > NAD(P)H dehydrogenase (NDB) (8); Cellular respiration > oxidative phosphorylation > alternative NAD(P)H dehydrogenase activities > type-II NAD(P)H dehydrogenase activities > NAD(P)H dehydrogenase (NDC) (3)
